D-glycero-D-manno-heptose 7-phosphate biosynthesis in Bryocella elongata

Class: Carbohydrate biosynthesis. Proteins placed by automatic annotation (unreviewed entries).

Sub-pathway: D-glycero-alpha-D-manno-heptose 7-phosphate and D-glycero-beta-D-manno-heptose 7-phosphate from sedoheptulose 7-phosphate
Step 1 of 1: D-sedoheptulose-7-phosphate isomerase (EC 5.3.1.28). Genes: gmhA (SAMN05421819_0346, A0A1H5STI5)
  2 D-sedoheptulose 7-phosphate = D-glycero-alpha-D-manno-heptose 7-phosphate + D-glycero-beta-D-manno-heptose 7-phosphate [RHEA:27489]
